Hypericibacter-adhaerens (paromita98/RECONSTRUCTION-OF-GENOME-SCALE-METABOLIC-MODEL): 2-oxoglutarate decarboxylation to succinyl-CoA
Organism: Hypericibacter adhaerens
13 reactions and 11 genes.

1. pyruvate:NAD+ 2-oxidoreductase (CoA-acetylating), EC 1.8.1.4, 1.6.4.3
   Pyruvate + NAD + CoA => CO2 + NADH + Acetyl-CoA  (cytosol)
   Genes: NZ_CP042582_1_2492774_2493724 or NZ_CP042582_1_2495157_2496497 or NZ_CP042582_1_2497176_2498597 or NZ_CP042582_1_5228566_5227175 or NZ_CP042582_1_582489_583832

2. glycine synthase, EC 1.4.4.2
   NAD + Glycine + Tetrahydrofolate => CO2 + NH3 + NADH + 5-10-Methylenetetrahydrofolate  (cytosol)
   Genes: (NZ_CP042582_1_884559_885899 and NZ_CP042582_1_885953_887389) or NZ_CP042582_1_2497176_2498597 or NZ_CP042582_1_2828131_2825822 or NZ_CP042582_1_5228566_5227175 or NZ_CP042582_1_582489_583832 or NZ_CP042582_1_883078_884154

3. Dihydrolipoamide:NAD+ oxidoreductase, EC 1.8.1.4, 1.6.4.3
   NAD + Dihydrolipoamide <=> H+ + NADH + Lipoamide  (cytosol)
   Genes: NZ_CP042582_1_2497176_2498597 or NZ_CP042582_1_5228566_5227175 or NZ_CP042582_1_582489_583832

4. 2-oxoglutarate:[dihydrolipoyllysine-residue succinyltransferase]-lipoyllysine 2-oxidoreductase (decarboxylating, acceptor-succinylating), EC 1.2.4.2
   H+ + 2-Oxoglutarate + Lipoamide => CO2 + S-Succinyldihydrolipoamide  (cytosol)
   Genes: NZ_CP042582_1_5233598_5230734

5. succinyl-CoA:enzyme N6-(dihydrolipoyl)lysine S-succinyltransferase, EC 2.3.1.61
   Succinyl-CoA + Dihydrolipoamide <=> CoA + S-Succinyldihydrolipoamide  (cytosol)
   Genes: NZ_CP042582_1_5230663_5229395

6. 3-Carboxy-1-hydroxypropyl-ThPP:lipoamde, EC 1.2.4.2
   3-Carboxy-1-hydroxypropyl-ThPP + Lipoamide <=> TPP + S-Succinyldihydrolipoamide  (cytosol)
   Genes: NZ_CP042582_1_5233598_5230734

7. 2-Oxoglutarate:Thiamin diphosphate 2-oxidoreductase(decarboxylating, EC 1.2.4.2
   H+ + TPP + 2-Oxoglutarate => CO2 + 3-Carboxy-1-hydroxypropyl-ThPP  (cytosol)
   Genes: NZ_CP042582_1_5233598_5230734

8. 2-Oxoadipate:lipoamde 2-oxidoreductase(decarboxylating and, EC 1.2.4.2
   H+ + Lipoamide + 2-Oxoadipate => CO2 + S-Glutaryldihydrolipoamide  (cytosol)
   Genes: NZ_CP042582_1_5233598_5230734

9. Glutaryl-CoA:dihydrolipoamide S-succinyltransferase, EC 2.3.1.61
   Dihydrolipoamide + Glutaryl-CoA <=> H+ + CoA + S-Glutaryldihydrolipoamide  (cytosol)
   Genes: NZ_CP042582_1_5230663_5229395

10. 2-oxoadipate dehydrogenase complex, EC 1.2.4.2
   H+ + NAD + CoA + 2-Oxoadipate => CO2 + NADH + Glutaryl-CoA  (cytosol)
   Genes: NZ_CP042582_1_5233598_5230734 or NZ_CP042582_1_2497176_2498597 or NZ_CP042582_1_5228566_5227175 or NZ_CP042582_1_5230663_5229395 or NZ_CP042582_1_582489_583832

11. dihydrolipoylprotein:NAD+ oxidoreductase, EC 1.8.1.4, 1.6.4.3
   NAD + Dihydrolipolprotein <=> H+ + NADH + Lipoylprotein  (cytosol)
   Genes: NZ_CP042582_1_2497176_2498597 or NZ_CP042582_1_5228566_5227175 or NZ_CP042582_1_582489_583832

12. 2-Oxoglutarate dehydrogenase complex, EC 1.2.4.2
   NAD + 2-Oxoglutarate + CoA => CO2 + NADH + Succinyl-CoA  (cytosol)
   Genes: NZ_CP042582_1_5233598_5230734 or NZ_CP042582_1_2497176_2498597 or NZ_CP042582_1_5228566_5227175 or NZ_CP042582_1_5230663_5229395 or NZ_CP042582_1_582489_583832

13. enzyme N6-(dihydrolipoyl)lysine:NAD+ oxidoreductase, EC 1.8.1.4, 1.6.4.3
   NAD + Dihydrolipoamide-E <=> H+ + NADH + Enzyme N6-(lipoyl)lysine  (cytosol)
   Genes: NZ_CP042582_1_2497176_2498597 or NZ_CP042582_1_5228566_5227175 or NZ_CP042582_1_582489_583832

Genes: NZ_CP042582_1_2492774_2493724, NZ_CP042582_1_2495157_2496497, NZ_CP042582_1_2497176_2498597, NZ_CP042582_1_5228566_5227175, NZ_CP042582_1_582489_583832, NZ_CP042582_1_5233598_5230734, NZ_CP042582_1_884559_885899, NZ_CP042582_1_885953_887389, NZ_CP042582_1_2828131_2825822, NZ_CP042582_1_883078_884154, NZ_CP042582_1_5230663_5229395